A KEGG organism pathway
Organism: Limnobacter thiooxidans (Prokaryotes > Bacteria > Betaproteobacteria > Limnobacter)
Genes are placed on KEGG's reference pathway by orthology. The organism may not use every step.

Reaction sequence 1
(1) Pyruvate + Thiamin diphosphate => 2-(alpha-Hydroxyethyl)thiamine diphosphate. Pyruvate + Thiamin diphosphate <=> 2-(alpha-Hydroxyethyl)thiamine diphosphate + CO2 (R00014, EC 1.2.4.1). Catalysed by pyruvate dehydrogenase E1 component: aceE (RGQ30_13470).
(2) 2-(alpha-Hydroxyethyl)thiamine diphosphate + Enzyme N6-(lipoyl)lysine <=> [Dihydrolipoyllysine-residue acetyltransferase] S-acetyldihydrolipoyllysine + Thiamin diphosphate (R03270, EC 1.2.4.1). Catalysed by pyruvate dehydrogenase E1 component: aceE.
(3) [Dihydrolipoyllysine-residue acetyltransferase] S-acetyldihydrolipoyllysine <=> Acetyl-CoA + Enzyme N6-(dihydrolipoyl)lysine. Acetyl-CoA + Enzyme N6-(dihydrolipoyl)lysine <=> CoA + [Dihydrolipoyllysine-residue acetyltransferase] S-acetyldihydrolipoyllysine (R02569, EC 2.3.1.12). Catalysed by pyruvate dehydrogenase E2 component (dihydrolipoyllysine-residue acetyltransferase): aceF (RGQ30_13480).
  Alternative to steps 1-3: Pyruvate => Acetyl-CoA. Pyruvate + CoA + NAD+ <=> Acetyl-CoA + CO2 + NADH + H+ (R00209, EC 1.2.1.104). Catalysed by pyruvate dehydrogenase E1 component: aceE; dihydrolipoyl dehydrogenase: lpdA_1 (RGQ30_13490), lpdA_2 (RGQ30_18640); pyruvate dehydrogenase E2 component (dihydrolipoyllysine-residue acetyltransferase): aceF.
(4) Enzyme N6-(dihydrolipoyl)lysine <=> Enzyme N6-(lipoyl)lysine. Enzyme N6-(dihydrolipoyl)lysine + NAD+ <=> Enzyme N6-(lipoyl)lysine + NADH + H+ (R07618, EC 1.8.1.4). Catalysed by dihydrolipoyl dehydrogenase: lpdA_1, lpdA_2.

Reaction sequence 2
(1) Phosphoenolpyruvate + CO2 => Oxaloacetate. Orthophosphate + Oxaloacetate <=> H2O + Phosphoenolpyruvate + CO2 (R00345, EC 4.1.1.31). Catalysed by phosphoenolpyruvate carboxylase: ppc_1 (RGQ30_00670), ppc_2 (RGQ30_18890).
(2) Oxaloacetate <=> (S)-Malate. (S)-Malate + NAD+ <=> Oxaloacetate + NADH + H+ (R00342, EC 1.1.1.37). Catalysed by malate dehydrogenase: RGQ30_18760.

Further reactions
  (S)-Malate <=> Pyruvate + CO2. (S)-Malate + NADP+ <=> Pyruvate + CO2 + NADPH + H+ (R00216, EC 1.1.1.40). Catalysed by malate dehydrogenase (oxaloacetate-decarboxylating)(NADP+): RGQ30_06790.
  Pyruvate <=> Phosphoenolpyruvate. ATP + Pyruvate + H2O <=> AMP + Phosphoenolpyruvate + Orthophosphate (R00199, EC 2.7.9.2). Catalysed by pyruvate, water dikinase: ppsA (RGQ30_15910).
  Phosphoenolpyruvate => Pyruvate. ATP + Pyruvate <=> ADP + Phosphoenolpyruvate (R00200, EC 2.7.1.40). Catalysed by pyruvate kinase: pyk (RGQ30_07290).
  Acetate <=> Acetyl adenylate. ATP + Acetate <=> Diphosphate + Acetyl adenylate (R00316, EC 6.2.1.1). Catalysed by acetyl-CoA synthetase: acs (RGQ30_22950).
  Acetyl adenylate <=> Acetyl-CoA. Acetyl adenylate + CoA <=> AMP + Acetyl-CoA (R00236, EC 6.2.1.1). Catalysed by acetyl-CoA synthetase: acs.
  Acetyl-CoA => Acetoacetyl-CoA. 2 Acetyl-CoA <=> CoA + Acetoacetyl-CoA (R00238, EC 2.3.1.9). Catalysed by acetyl-CoA C-acetyltransferase: RGQ30_03960, RGQ30_09130, RGQ30_17220, RGQ30_18490, RGQ30_18530.
  Acetyl-CoA => (S)-Malate. (S)-Malate + CoA <=> Acetyl-CoA + H2O + Glyoxylate (R00472, EC 2.3.3.9). Catalysed by malate synthase: RGQ30_21410.
  Acetyl-CoA => Malonyl-CoA. ATP + Acetyl-CoA + HCO3- <=> ADP + Orthophosphate + Malonyl-CoA (R00742, EC 6.4.1.2). Catalysed by acetyl-CoA carboxylase, biotin carboxylase subunit: accC (RGQ30_05430); acetyl-CoA carboxylase carboxyl transferase subunit alpha: RGQ30_12880; acetyl-CoA carboxylase carboxyl transferase subunit beta: accD (RGQ30_14600); acetyl-CoA carboxylase biotin carboxyl carrier protein: accB (RGQ30_05440).
  Acetyl-CoA => alpha-Isopropylmalate. alpha-Isopropylmalate + CoA <=> Acetyl-CoA + 3-Methyl-2-oxobutanoic acid + H2O (R01213, EC 2.3.3.13). Catalysed by 2-isopropylmalate synthase: leuA (RGQ30_03160), RGQ30_12330.
  Phosphoenolpyruvate => Pyruvate. Nucleoside triphosphate + Pyruvate <=> NDP + Phosphoenolpyruvate (R02320, EC 2.7.1.40). Catalysed by pyruvate kinase: pyk.
  Oxaloacetate <=> Phosphoenolpyruvate. GTP + Oxaloacetate <=> GDP + Phosphoenolpyruvate + CO2 (R00431, EC 4.1.1.32). Catalysed by phosphoenolpyruvate carboxykinase (GTP): RGQ30_31860.
  Oxaloacetate <=> Phosphoenolpyruvate. ITP + Oxaloacetate <=> IDP + Phosphoenolpyruvate + CO2 (R00726, EC 4.1.1.32). Catalysed by phosphoenolpyruvate carboxykinase (GTP): RGQ30_31860.
  (S)-Malate <=> Fumarate. (S)-Malate <=> Fumarate + H2O (R01082, EC 4.2.1.2). Catalysed by fumarate hydratase, class I: RGQ30_22970.
  Ethanol <=> Acetaldehyde. Ethanol + NADP+ <=> Acetaldehyde + NADPH + H+ (R00746, EC 1.1.1.2). Catalysed by alcohol/geraniol dehydrogenase (NADP+): RGQ30_20790.
  Acetaldehyde <=> Acetate. Acetaldehyde + NADP+ + H2O <=> Acetate + NADPH + H+ (R00711, EC 1.2.1.-). Catalysed by aldehyde dehydrogenase: RGQ30_09160.
  Ethanol <=> Acetaldehyde. Ethanol + NAD+ <=> Acetaldehyde + NADH + H+ (R00754, EC 1.1.1.1). Catalysed by S-(hydroxymethyl)glutathione dehydrogenase / alcohol dehydrogenase: RGQ30_08190.
  (R)-S-Lactoylglutathione => (R)-Lactate. (R)-S-Lactoylglutathione + H2O <=> Glutathione + (R)-Lactate (R01736, EC 3.1.2.6). Catalysed by hydroxyacylglutathione hydrolase: RGQ30_00700, gloB (RGQ30_11830).
  (R)-S-Lactoylglutathione <=> Methylglyoxal. (R)-S-Lactoylglutathione <=> Glutathione + Methylglyoxal (R02530, EC 4.4.1.5). Catalysed by lactoylglutathione lyase: gloA_1 (RGQ30_07160), gloA_2 (RGQ30_14040).
  Ethanol <=> Acetaldehyde. Ethanol + 2 Ferricytochrome c <=> 2 Ferrocytochrome c + Acetaldehyde + 2 H+ (R05198, EC 1.1.2.8). Catalysed by alcohol dehydrogenase (cytochrome c): RGQ30_09200, exaA (RGQ30_23340).

Compounds on the reference map, across all species
Pyruvate; Acetyl-CoA; Acetate; Oxaloacetate; Succinate; Formate; Thiamin diphosphate; Phosphoenolpyruvate; Malonyl-CoA; Acetaldehyde; Fumarate; (S)-Malate; (S)-Lactate; Acetyl phosphate; (R)-Lactate; Acetoacetyl-CoA; (S)-Lactaldehyde; Ethanol; Methylglyoxal; (R)-Lactaldehyde; (R)-2-Hydroxybutane-1,2,4-tricarboxylate; (R)-2-Ethylmalate; alpha-Isopropylmalate; Acetylenedicarboxylate; (R)-S-Lactoylglutathione; 2-Hydroxyethylenedicarboxylate; 2-(alpha-Hydroxyethyl)thiamine diphosphate; Acetyl adenylate; 2-Propylmalate; Enzyme N6-(lipoyl)lysine; Enzyme N6-(dihydrolipoyl)lysine; [Dihydrolipoyllysine-residue acetyltransferase] S-acetyldihydrolipoyllysine

This pathway is Pyruvate metabolism - Limnobacter thiooxidans.
KEGG pathway lto00620
Class: Metabolism > Carbohydrate metabolism

Modules complete in this genome
  CAM (Crassulacean acid metabolism), dark (M00168)
  Pyruvate oxidation, pyruvate => acetyl-CoA (M00307)

Related pathways
  Glycolysis / Gluconeogenesis; Citrate cycle (TCA cycle); Fatty acid biosynthesis; Alanine, aspartate and glutamate metabolism; Glycine, serine and threonine metabolism; Valine, leucine and isoleucine biosynthesis; Lysine biosynthesis; Glyoxylate and dicarboxylate metabolism; Propanoate metabolism; Butanoate metabolism; Nicotinate and nicotinamide metabolism
